Chlorella_variabilis_iAJ526 (ankueken/Upstream_Algorithm): Biosynthesis of unsaturated fatty acids
Organism: Chlorella variabilis
11 reactions and 7 genes.

- Palmitoyl CoA + H2O → CoA + Palmitate + H+ in the cytosol. palmitoyl_CoA hydrolase 16:0, encoded by CHLNCDRAFT_35163.
- H2O + linoleic coenzyme A → CoA + H+ + linoleic acid (all cis C18:2) n-6 in the cytosol. linoleoyl-CoA hydrolase (18:2(9Z,12Z)) (EC 3.1.2, 3.1.2.2), no gene assigned.
- H2O + alpha-Linolenoyl-CoA → CoA + H+ + alpha-Linolenic acid, C18:3, n-3 in the cytosol. alpha-Linolenoyl-CoA hydrolase (18:3(9Z,12Z,15Z)) (EC 3.1.2.2), no gene assigned.
- H+ + linoleic coenzyme A + NADH + O2 → 2 H2O + gamma-linolenoyl-CoA + NAD in the cytosol. Linoleoyl-CoA, hydrogen-donor:oxygen oxidoreductase, no gene assigned.
- H2O + gamma-linolenoyl-CoA → CoA + H+ + gamma-linolenic acid in the cytosol. gamma-Linolenoyl-CoA hydrolase (18:3(6Z,9Z,12Z)) (EC 3.1.2.2), no gene assigned.
- Malonyl CoA + Palmitoyl CoA → 3-Oxooctadecanoyl-CoA + CO2 + CoA in the cytosol. 3-oxoacyl-CoA synthase (18:0) (EC 2.3.1.199), encoded by CHLNCDRAFT_48950.
- 3-Oxooctadecanoyl-CoA + H+ + NADPH → 3-Hydroxyoctadecanoyl-CoA + NADP in the cytosol. 3-oxoacyl-CoA reductase (18:0) (EC 1.1.1.330), encoded by CHLNCDRAFT_56728.
- 3-Hydroxyoctadecanoyl-CoA → H2O + (2E)-Octadecenoyl-CoA in the cytosol. 3-hydroxyacyl-CoA dehydratase (18:1(2E)) (EC 4.2.1.134, 4.2.1.17), encoded by (CHLNCDRAFT_137564) and (CHLNCDRAFT_143333).
- H+ + NADPH + (2E)-Octadecenoyl-CoA → NADP + strcoa in the cytosol. trans-2-enoyl-CoA reductase (18:0) (NADPH) (EC 1.3.1, 1.3.1.38, 1.3.1.93), encoded by CHLNCDRAFT_27061.
- strcoa + 2 Ferrocytochrome b5 + O2 + 2 H+ → (9Z)-octadecenoyl-coa + 2 Ferricytochrome b5 + 2 H2O in the cytosol. stearoyl_CoA delta9_desaturase (EC 1.14.19.1), encoded by CHLNCDRAFT_34160.
- H2O + Palmitoyl CoA → CoA + H+ + Palmitate in the cytosol. palmitoyl-CoA hydrolase (16:0) (EC 3.1.2.2, 3.1.2.22), encoded by CHLNCDRAFT_35163.

Genes: CHLNCDRAFT_34160, CHLNCDRAFT_35163, CHLNCDRAFT_56728, CHLNCDRAFT_48950, CHLNCDRAFT_137564, CHLNCDRAFT_143333, CHLNCDRAFT_27061